5-phospho-alpha-D-ribose 1-diphosphate biosynthesis in Fischerella major NIES-592

Class: Metabolic intermediate biosynthesis. Proteins placed by automatic annotation (unreviewed entries).

Sub-pathway: 5-phospho-alpha-D-ribose 1-diphosphate from D-ribose 5-phosphate (route I)
Step 1 of 1: ribose-phosphate diphosphokinase (EC 2.7.6.1). Genes: prs (NIES592_03080, A0A1U7H5Y0)
  D-ribose 5-phosphate + ATP = 5-phospho-alpha-D-ribose 1-diphosphate + AMP + H(+) [RHEA:15609]
